Pathway: Pyruvate metabolism - Metapseudomonas furukawaii
KEGG pathway pfuw00620
Organism: Metapseudomonas furukawaii (Prokaryotes > Bacteria > other Gammaproteobacteria > Metapseudomonas)
Derived from the reference map by orthology, which does not show that the pathway is active here.
Class: Metabolism > Carbohydrate metabolism

[Pyruvate oxidation, pyruvate => acetyl-CoA (module M00307, complete in this genome)]
1) Pyruvate + Thiamin diphosphate => 2-(alpha-Hydroxyethyl)thiamine diphosphate. Pyruvate + Thiamin diphosphate <=> 2-(alpha-Hydroxyethyl)thiamine diphosphate + CO2 (R00014, EC 1.2.4.1). Catalysed by pyruvate dehydrogenase E1 component: KF707C_52640.
2) 2-(alpha-Hydroxyethyl)thiamine diphosphate + Enzyme N6-(lipoyl)lysine <=> [Dihydrolipoyllysine-residue acetyltransferase] S-acetyldihydrolipoyllysine + Thiamin diphosphate (R03270, EC 1.2.4.1). Catalysed by pyruvate dehydrogenase E1 component: KF707C_52640.
3) [Dihydrolipoyllysine-residue acetyltransferase] S-acetyldihydrolipoyllysine <=> Acetyl-CoA + Enzyme N6-(dihydrolipoyl)lysine. Acetyl-CoA + Enzyme N6-(dihydrolipoyl)lysine <=> CoA + [Dihydrolipoyllysine-residue acetyltransferase] S-acetyldihydrolipoyllysine (R02569, EC 2.3.1.12). Catalysed by pyruvate dehydrogenase E2 component (dihydrolipoyllysine-residue acetyltransferase): KF707C_52650.
  Alternative to steps 1-3: Pyruvate => Acetyl-CoA. Pyruvate + CoA + NAD+ <=> Acetyl-CoA + CO2 + NADH + H+ (R00209, EC 1.2.1.104). Catalysed by pyruvate dehydrogenase E1 component: KF707C_52640; dihydrolipoyl dehydrogenase: KF707C_33960; pyruvate dehydrogenase E2 component (dihydrolipoyllysine-residue acetyltransferase): KF707C_52650.
4) Enzyme N6-(dihydrolipoyl)lysine <=> Enzyme N6-(lipoyl)lysine. Enzyme N6-(dihydrolipoyl)lysine + NAD+ <=> Enzyme N6-(lipoyl)lysine + NADH + H+ (R07618, EC 1.8.1.4). Catalysed by dihydrolipoyl dehydrogenase: KF707C_33960.

[Phosphate acetyltransferase-acetate kinase pathway, acetyl-CoA => acetate (module M00579, complete in this genome)]
1) Acetyl-CoA <=> Acetyl phosphate. Acetyl-CoA + Orthophosphate <=> CoA + Acetyl phosphate (R00230, EC 2.3.1.8). Catalysed by phosphate acetyltransferase: KF707C_47430.
2) Acetyl phosphate <=> Acetate. ATP + Acetate <=> ADP + Acetyl phosphate (R00315, EC 2.7.2.1). Catalysed by acetate kinase: KF707C_47420.

[CAM (Crassulacean acid metabolism), dark (module M00168, complete in this genome)]
1) Phosphoenolpyruvate + CO2 => Oxaloacetate. Orthophosphate + Oxaloacetate <=> H2O + Phosphoenolpyruvate + CO2 (R00345, EC 4.1.1.31). Catalysed by phosphoenolpyruvate carboxylase: KF707C_45670.
2) Oxaloacetate <=> (S)-Malate. (S)-Malate + NAD+ <=> Oxaloacetate + NADH + H+ (R00342, EC 1.1.1.37). Catalysed by malate dehydrogenase: KF707C_33500.

[Further reactions]
  (S)-Malate <=> Pyruvate + CO2. (S)-Malate + NADP+ <=> Pyruvate + CO2 + NADPH + H+ (R00216, EC 1.1.1.40). Catalysed by malate dehydrogenase (oxaloacetate-decarboxylating)(NADP+): KF707C_52950.
  Pyruvate <=> Phosphoenolpyruvate. ATP + Pyruvate + H2O <=> AMP + Phosphoenolpyruvate + Orthophosphate (R00199, EC 2.7.9.2). Catalysed by pyruvate, water dikinase: KF707C_19760.
  Phosphoenolpyruvate => Pyruvate. ATP + Pyruvate <=> ADP + Phosphoenolpyruvate (R00200, EC 2.7.1.40). Catalysed by pyruvate kinase: KF707C_46400, KF707C_18420.
  Acetyl phosphate => Acetate. Acetyl phosphate + H2O <=> Acetate + Orthophosphate (R00317, EC 3.6.1.7). Catalysed by acylphosphatase: KF707C_43960.
  Acetate <=> Acetyl-CoA. ATP + Acetate + CoA <=> ADP + Acetyl-CoA + Orthophosphate (R00229, EC 6.2.1.13). Catalysed by acetate---CoA ligase (ADP-forming): KF707C_17610.
  Acetate <=> Acetyl adenylate. ATP + Acetate <=> Diphosphate + Acetyl adenylate (R00316, EC 6.2.1.1). Catalysed by acetyl-CoA synthetase: KF707C_30270, KF707C_48950, KF707C_13660, KF707C_25190.
  Acetyl adenylate <=> Acetyl-CoA. Acetyl adenylate + CoA <=> AMP + Acetyl-CoA (R00236, EC 6.2.1.1). Catalysed by acetyl-CoA synthetase: KF707C_30270, KF707C_48950, KF707C_13660, KF707C_25190.
  Acetyl-CoA => Acetoacetyl-CoA. 2 Acetyl-CoA <=> CoA + Acetoacetyl-CoA (R00238, EC 2.3.1.16, 2.3.1.9). Catalysed by acetyl-CoA C-acetyltransferase: KF707C_32490, KF707C_33270, KF707C_37900, KF707C_38300, KF707C_48970, KF707C_50680, KF707C_12010, KF707C_12120, KF707C_20930, KF707C_23020, KF707C_25210.
  Acetyl-CoA => (S)-Malate. (S)-Malate + CoA <=> Acetyl-CoA + H2O + Glyoxylate (R00472, EC 2.3.3.9). Catalysed by malate synthase: KF707C_4240.
  Pyruvate => Oxaloacetate. ATP + Pyruvate + HCO3- <=> ADP + Orthophosphate + Oxaloacetate (R00344, EC 6.4.1.1). Catalysed by pyruvate carboxylase subunit A: KF707C_56380; pyruvate carboxylase subunit B: KF707C_56370.
  Oxaloacetate => Pyruvate. Oxaloacetate <=> Pyruvate + CO2 (R00217, EC 4.1.1.112). Catalysed by oxaloacetate decarboxylase: KF707C_51420.
  Acetate <=> Acetyl-CoA. Succinyl-CoA + Acetate <=> Acetyl-CoA + Succinate (R10343, EC 2.8.3.18). Catalysed by succinyl-CoA:acetate CoA-transferase: KF707C_1020.
  Acetyl-CoA => Malonyl-CoA. ATP + Acetyl-CoA + HCO3- <=> ADP + Orthophosphate + Malonyl-CoA (R00742, EC 6.4.1.2). Catalysed by acetyl-CoA carboxylase, biotin carboxylase subunit: KF707C_51140; acetyl-CoA carboxylase carboxyl transferase subunit alpha: KF707C_45170; acetyl-CoA carboxylase carboxyl transferase subunit beta: KF707C_35530; acetyl-CoA carboxylase biotin carboxyl carrier protein: KF707C_51130.
  Acetyl-CoA <=> Acetate. Acetyl-CoA + Propanoate <=> Acetate + Propanoyl-CoA (R00928, EC 2.8.3.1). Catalysed by propionate CoA-transferase: KF707C_4580.
  Acetyl-CoA => alpha-Isopropylmalate. alpha-Isopropylmalate + CoA <=> Acetyl-CoA + 3-Methyl-2-oxobutanoic acid + H2O (R01213, EC 2.3.3.13). Catalysed by 2-isopropylmalate synthase: KF707C_48520, KF707C_10790.
  (R)-Lactate => Pyruvate. (R)-Lactate + Acceptor <=> Pyruvate + Reduced acceptor (R00297, EC 1.1.99.6). Catalysed by D-lactate dehydrogenase: KF707C_49370.
  (R)-Lactate <=> Pyruvate. (R)-Lactate + NAD+ <=> Pyruvate + NADH + H+ (R00704, EC 1.1.1.28). Catalysed by D-lactate dehydrogenase: KF707C_44240.
  Oxaloacetate <=> Phosphoenolpyruvate. ATP + Oxaloacetate <=> ADP + Phosphoenolpyruvate + CO2 (R00341, EC 4.1.1.49). Catalysed by phosphoenolpyruvate carboxykinase (ATP): KF707C_54270.
  Phosphoenolpyruvate => Pyruvate. Nucleoside triphosphate + Pyruvate <=> NDP + Phosphoenolpyruvate (R02320, EC 2.7.1.40). Catalysed by pyruvate kinase: KF707C_46400, KF707C_18420.
  (S)-Malate <=> Fumarate. (S)-Malate <=> Fumarate + H2O (R01082, EC 4.2.1.2). Catalysed by fumarate hydratase, class I: KF707C_46450; fumarate hydratase, class II: KF707C_42970.
  (S)-Malate <=> Oxaloacetate. (S)-Malate + FAD <=> Oxaloacetate + FADH2 (R01257, EC 1.1.5.4). Catalysed by malate dehydrogenase (quinone): KF707C_47730, KF707C_25720.
  (S)-Lactate => Pyruvate. (S)-Lactate + 2 Ferricytochrome c <=> Pyruvate + 2 Ferrocytochrome c + 2 H+ (R00196, EC 1.1.2.3). Catalysed by L-lactate dehydrogenase (cytochrome): KF707C_49360.
  Acetaldehyde <=> Acetyl-CoA. Acetaldehyde + CoA + NAD+ <=> Acetyl-CoA + NADH + H+ (R00228, EC 1.2.1.10). Catalysed by acetaldehyde dehydrogenase: bzaG (KF707C_15570); acetaldehyde/propanal dehydrogenase: KF707C_12180, salG (KF707C_16060), bphX2 (KF707C_16240).
  Acetaldehyde <=> Acetate. Acetaldehyde + NAD+ + H2O <=> Acetate + NADH + H+ (R00710, EC 1.2.1.3). Catalysed by aldehyde dehydrogenase (NAD+): KF707C_25940, KF707C_29960.
  Acetaldehyde <=> Acetate. Acetaldehyde + NADP+ + H2O <=> Acetate + NADPH + H+ (R00711, EC 1.2.1.-). Catalysed by aldehyde dehydrogenase: KF707C_28730, KF707C_7080.
  Ethanol <=> Acetaldehyde. Ethanol + NAD+ <=> Acetaldehyde + NADH + H+ (R00754, EC 1.1.1.1). Catalysed by S-(hydroxymethyl)glutathione dehydrogenase / alcohol dehydrogenase: KF707C_45090.
  (R)-S-Lactoylglutathione => (R)-Lactate. (R)-S-Lactoylglutathione + H2O <=> Glutathione + (R)-Lactate (R01736, EC 3.1.2.6). Catalysed by hydroxyacylglutathione hydrolase: KF707C_47500, KF707C_20220.
  (R)-S-Lactoylglutathione <=> Methylglyoxal. (R)-S-Lactoylglutathione <=> Glutathione + Methylglyoxal (R02530, EC 4.4.1.5). Catalysed by lactoylglutathione lyase: KF707C_13010.
  Ethanol <=> Acetaldehyde. Ethanol + 2 Ferricytochrome c <=> 2 Ferrocytochrome c + Acetaldehyde + 2 H+ (R05198, EC 1.1.2.8). Catalysed by alcohol dehydrogenase (cytochrome c): KF707C_28750, KF707C_28820.

[Compounds on the reference map, across all species]
Pyruvate; Acetyl-CoA; Acetate; Oxaloacetate; Succinate; Formate; Thiamin diphosphate; Phosphoenolpyruvate; Malonyl-CoA; Acetaldehyde; Fumarate; (S)-Malate; (S)-Lactate; Acetyl phosphate; (R)-Lactate; Acetoacetyl-CoA; (S)-Lactaldehyde; Ethanol; Methylglyoxal; (R)-Lactaldehyde; (R)-2-Hydroxybutane-1,2,4-tricarboxylate; (R)-2-Ethylmalate; alpha-Isopropylmalate; Acetylenedicarboxylate; (R)-S-Lactoylglutathione; 2-Hydroxyethylenedicarboxylate; 2-(alpha-Hydroxyethyl)thiamine diphosphate; Acetyl adenylate; 2-Propylmalate; Enzyme N6-(lipoyl)lysine; Enzyme N6-(dihydrolipoyl)lysine; [Dihydrolipoyllysine-residue acetyltransferase] S-acetyldihydrolipoyllysine

[Modules complete in this genome]
  Phosphate acetyltransferase-acetate kinase pathway, acetyl-CoA => acetate (M00579)
  CAM (Crassulacean acid metabolism), dark (M00168)
  Pyruvate oxidation, pyruvate => acetyl-CoA (M00307)

[Related pathways]
  Glycolysis / Gluconeogenesis; Citrate cycle (TCA cycle); Fatty acid biosynthesis; Alanine, aspartate and glutamate metabolism; Glycine, serine and threonine metabolism; Valine, leucine and isoleucine biosynthesis; Lysine biosynthesis; Glyoxylate and dicarboxylate metabolism; Propanoate metabolism; Butanoate metabolism; Nicotinate and nicotinamide metabolism
